Organism: Oropetium thomaeum
Source: MapMan bin assignment (PLAZA 5.0)

Genes assigned to this bin (1):
- Ot_Chr1_g02505

MapMan bin: RNA processing > organelle machinery > pre-mRNA splicing > plastidial RNA splicing > group-II intron splicing > splicing factor (WSL4)
Identifier: 16.11.4.1.1.11
Parent bin: RNA processing > organelle machinery > pre-mRNA splicing > plastidial RNA splicing > group-II intron splicing
